KBase model GCF_000023965.1: Porphyrin and chlorophyll metabolism
Organism: Halomicrobium mukohataei DSM 12286
34 reactions and 21 genes.
The model file names no subsystems; reactions are grouped by the subsystem or pathway that their identifiers have in BiGG, VMH, KEGG or MetaCyc, so a group may be only a fragment of its pathway.

- S-Adenosyl-L-methionine + Precorrin 2 ⇌ S-Adenosyl-homocysteine + H+ + Precorrin 3A in the cytosol. S-Adenosyl-L-methionine:precorrin-4 C20-methyltransferase (EC 2.1.1.130), encoded by HMUK_RS08980.
- S-Adenosyl-L-methionine + Cobalt-precorrin 4 ⇌ S-Adenosyl-homocysteine + H+ + Cobalt-precorrin 5 in the cytosol. cobalt-precorrin-4 methyltransferase (EC 2.1.1.133), encoded by HMUK_RS08975.
- S-Adenosyl-L-methionine + Precorrin 4 ⇌ S-Adenosyl-homocysteine + H+ + Precorrin 5 in the cytosol. S-adenosyl-L-methionine:precorrin-4 C11 methyltransferase (EC 2.1.1.133), encoded by HMUK_RS08975.
- S-Adenosyl-L-methionine + Precorrin 3B ⇌ S-Adenosyl-homocysteine + 2 H+ + Precorrin 4 in the cytosol. S-Adenosyl-L-methionine:precorrin-3B C17-methyltransferase (EC 2.1.1.131), encoded by cobJ and HMUK_RS08965.
- S-Adenosyl-L-methionine + Cobalt-precorrin 3 ⇌ S-Adenosyl-homocysteine + Cobalt-precorrin 4 in the cytosol. precorrin-3B C17-methyltransferase (EC 2.1.1.131), encoded by cobJ and HMUK_RS08965.
- ATP + H+ + Cob(I)yrinate diamide ⇌ Triphosphate + Adenosyl cobyrinate diamide in the cytosol. ATP:cob(I)yrinic acid-a,c-diamide Cobeta-adenosyltransferase (EC 2.5.1.17), encoded by HMUK_RS00625.
- ATP + H+ + Cobinamide ⇌ Triphosphate + Adenosyl cobinamide in the cytosol. ATP:cobinamide Cobeta-adenosyltransferase (EC 2.5.1.17), encoded by HMUK_RS00625.
- 1-Aminopropan-2-ol + Adenosylcobyric acid ⇌ H2O + Adenosyl cobinamide in the cytosol. adenosylcobinamide amidohydrolase (EC 3.5.1.90), encoded by HMUK_RS00630.
- ATP + 1-Aminopropan-2-ol + Adenosylcobyric acid ⇌ ADP + Phosphate + H+ + Adenosyl cobinamide in the cytosol. adenosylcobyric acid:(R)-1-aminopropan-2-ol ligase (ADP-forming) (EC 6.3.1.10), encoded by cbiB.
- ATP + Adenosyl cobinamide → ADP + H+ + Adenosyl cobinamide phosphate in the cytosol. Adenosyl cobinamide kinase (EC 2.7.1.156), no gene assigned.
- ATP + (R)-1-Aminopropan-2-yl phosphate + Adenosylcobyric acid ⇌ ADP + Phosphate + H+ + Adenosyl cobinamide phosphate in the cytosol. adenosylcobyric acid:(R)-1-aminopropan-2-yl phosphate ligase (EC 6.3.1.10), encoded by cbiB.
- GTP + Adenosyl cobinamide phosphate → PPi + H+ + Adenosylcobinamide-GDP in the cytosol. Adenosyl cobinamide phosphate guanyltransferase (EC 2.7.7.62), no gene assigned.
- alpha-Ribazole + Adenosylcobinamide-GDP ⇌ H+ + GMP + Calomide in the cytosol. Adenosylcobalamin 5'-phosphate synthase (EC 2.7.8.26), encoded by cobS.
- 4 H2O + 4 ATP + 4 L-Glutamine + Adenosyl cobyrinate diamide ⇌ 4 ADP + 4 Phosphate + 4 L-Glutamate + 4 H+ + Adenosylcobyric acid in the cytosol. adenosylcobyric acid synthase (glutamine-hydrolysing) (EC 6.3.5.10), encoded by HMUK_RS08885.
- ATP + L-Glutamate + tRNA-Glu → PPi + AMP + H+ + L-Glutamyl-tRNA-Glu in the cytosol. L-Glutamate:tRNA(Glu) ligase (AMP-forming) (EC 6.1.1.17, 6.1.1.24), encoded by HMUK_RS12630.
- NADPH + H+ + L-Glutamyl-tRNA-Glu ⇌ NADP + L-Glutamate1-semialdehyde + tRNA-Glu in the cytosol. L-glutamate-semialdehyde: NADP+ oxidoreductase(L-glutamyl-tRNA(Glu)-forming) (EC 1.2.1.70), encoded by hemA.
- 5-Aminolevulinate ⇌ L-Glutamate1-semialdehyde in the cytosol. (S)-4-Amino-5-oxopentanoate 4,5-aminomutase (EC 5.4.3.8), encoded by hemL.
- 2 5-Aminolevulinate → 2 H2O + H+ + Porphobilinogen in the cytosol. 5-aminolevulinate hydro-lyase (adding 5-aminolevulinate and cyclizing; porphobilinogen-forming) (EC 4.2.1.24), encoded by hemB.
- H2O + 4 Porphobilinogen → 4 NH3 + Hydroxymethylbilane in the cytosol. porphobilinogen:(4-[2-carboxyethyl]-3-[carboxymethyl]pyrrol-2-yl)methyltransferase (hydrolysing) (EC 2.5.1.61, 4.3.1.8), encoded by hemC.
- Hydroxymethylbilane ⇌ H2O + UroporphyrinogenIII in the cytosol. Hydroxymethylbilane hydro-lyase(cyclizing) (EC 4.2.1.75), encoded by HMUK_RS05265.
- 4 H+ + UroporphyrinogenIII → 4 CO2 + CoproporphyrinogenIII in the cytosol. Uroporphyrinogen-III carboxy-lyase (EC 4.1.1.37), no gene assigned.
- O2 + 2 H+ + CoproporphyrinogenIII → 2 H2O + 2 CO2 + ProtoporphyrinogenIX in the cytosol. Coproporphyrinogen:oxygen oxidoreductase(decarboxylating) (EC 1.3.3.3), no gene assigned.
- 3 O2 + 2 ProtoporphyrinogenIX → 6 H2O + 2 Protoporphyrin in the cytosol. Protoporphyrinogen-IX:oxygen oxidoreductase (EC 1.3.3.4), no gene assigned.
- Protoporphyrin + Fe2+ → Heme + 2 H+ in the cytosol. protoheme ferro-lyase (protoporphyrin-forming) (EC 4.99.1.1), no gene assigned.
- H2O + Heme + Farnesyldiphosphate ⇌ PPi + H+ + hemeO in the cytosol. protoheme IX farnesyltransferase (EC 2.5.1.-), encoded by cyoE.
- H+ + L-Threonine phosphate → CO2 + (R)-1-Aminopropan-2-yl phosphate in the cytosol. L-threonine-O-3-phosphate carboxy-lyase (EC 4.1.1.81), encoded by HMUK_RS00635.
- 2 H+ + Cobalt-precorrin 8 ⇌ Cobyrinate in the cytosol. precorrin-8X methylmutase (EC 5.4.1.2, 5.4.99.60), encoded by HMUK_RS08905.
- O2 + 4 H+ + 4 Fe2+ ⇌ 2 H2O + 4 fe3 in the cytosol. Fe(II):oxygen oxidoreductase (EC 1.16.3.1), encoded by dpsA and dpsA.
- Nicotinate ribonucleotide + Dimethylbenzimidazole ⇌ H+ + Niacin + alpha-Ribazole 5'-phosphate in the cytosol. Nicotinate-nucleotide:dimethylbenzimidazole phospho-D-ribosyltransferase (EC 2.4.2.21), encoded by HMUK_RS10825.
- H2O + alpha-Ribazole 5'-phosphate → Phosphate + alpha-Ribazole in the cytosol. alpha-ribazole 5-phosphate phosphatase (EC 3.1.3.73), no gene assigned.
- 3 H+ + Precorrin 8 ⇌ Hydrogenobyrinate in the cytosol. Precorrin 8X 11,12-methylmutase (EC 5.4.1.2, 5.4.99.61), encoded by HMUK_RS08905.
- NAD + Precorrin 2 → NADH + 2 H+ + Sirohydrochlorin in the cytosol. S-Adenosyl-L-methionine:uroporphyrin-III C-methyltransferase (EC 1.3.1.76), no gene assigned.
- Co2+ + Sirohydrochlorin ⇌ 2 H+ + Cobalt-precorrin 2 in the cytosol. sirohydrochlorin cobalt-lyase (EC 4.99.1.3), encoded by HMUK_RS08945.
- Sirohydrochlorin + Fe2+ → 2 H+ + Siroheme in the cytosol. S-Adenosyl-L-methionine:uroporphyrin-III C-methyltransferase (EC 4.99.1.4), no gene assigned.

Genes: HMUK_RS08975, cbiB, HMUK_RS08980, hemC, HMUK_RS05265, HMUK_RS00625, HMUK_RS12630, hemB, HMUK_RS00635, hemL, HMUK_RS08885, HMUK_RS08905, cyoE, HMUK_RS08945, cobS, cobJ, HMUK_RS08965, HMUK_RS00630, dpsA, HMUK_RS10825, hemA